UDP-alpha-D-glucuronate biosynthesis in Plasticicumulans acidivorans

Class: Nucleotide-sugar biosynthesis. Proteins placed by automatic annotation (unreviewed entries).

Sub-pathway: UDP-alpha-D-glucuronate from UDP-alpha-D-glucose
Step 1 of 1: UDP-glucose 6-dehydrogenase (EC 1.1.1.22). Genes: C7443_110129 (A0A317MRS4)
  UDP-alpha-D-glucose + 2 NAD(+) + H2O = UDP-alpha-D-glucuronate + 2 NADH + 3 H(+) [RHEA:23596]
